Pathway: Flagellar assembly - Oceanicoccus sagamiensis
KEGG pathway osg02040
Organism: Oceanicoccus sagamiensis (Prokaryotes > Bacteria > other Gammaproteobacteria > Oceanicoccus)
Derived from the reference map by orthology, which does not show that the pathway is active here.
Class: Cellular Processes > Cell motility

Genes
BST96_15590: flagellar hook-basal body complex protein FliE [K02408]
BST96_15595: flagellar M-ring protein FliF [K02409]
BST96_15600: flagellar motor switch protein FliG [K02410]
BST96_15605: hypothetical protein [K02411]
fliI (BST96_15610): flagellum-specific ATP synthase FliI [K02412; EC 7.4.2.8]
BST96_15615: flagellar export protein FliJ [K02413]
BST96_15635: hypothetical protein [K02414]
BST96_15640: flagellar protein [K02415]
BST96_15645: flagellar motor switch protein FliM [K02416]
BST96_15650: flagellar motor switch protein FliN [K02417]
BST96_15655: flagellar biosynthetic protein FliO [K02418]
BST96_15660: flagellar biosynthetic protein FliP [K02419]
BST96_15665: flagellar biosynthetic protein FliQ [K02420]
BST96_15670: flagellar biosynthetic protein FliR [K02421]
BST96_15680: flagellar biosynthesis protein FlhA [K02400]
BST96_15675: flagellar biosynthesis protein FlhB [K02401]
BST96_02455: flagella basal body P-ring formation protein FlgA [K02386]
flgB (BST96_02440): flagellar basal body rod protein FlgB [K02387]
BST96_02435: flagellar basal body rod protein FlgC [K02388]
BST96_02430: flagellar biosynthesis protein FlgD [K02389]
BST96_02425: hypothetical protein [K02390]
BST96_14630: hypothetical protein [K02390]
flgF (BST96_02420): flagellar biosynthesis protein FlgF [K02391]
BST96_02415: flagellar basal-body rod protein FlgG [K02392]
BST96_02410: flagellar basal body L-ring protein [K02393]
BST96_02405: flagellar biosynthesis protein FlgI [K02394]
BST96_02400: flagellar rod assembly protein/muramidase FlgJ [K02395]
BST96_02395: flagellar hook-associated protein FlgK [K02396]
BST96_02390: flagellar hook-associated protein 3 [K02397]
BST96_10805: hypothetical protein [K21218]
BST96_00695: hypothetical protein [K02406]
BST96_02005: hypothetical protein [K02406]
BST96_02360: hypothetical protein [K02406]
BST96_02370: hypothetical protein [K02407]
BST96_02355: flagellar export chaperone FliS [K02422]
BST96_04660: flagellar motor protein PomA [K02556]
motC (BST96_15720): flagellar motor protein [K02556]
BST96_04655: flagellar motor protein MotB [K02557]
BST96_15725: hypothetical protein [K02557]
BST96_02460: flagellar biosynthesis anti-sigma factor FlgM [K02398]
BST96_02465: hypothetical protein [K02399]
BST96_09235: RNA polymerase sigma factor RpoD [K03086]
BST96_12475: RNA polymerase factor sigma-54 [K03092]
BST96_02335: sigma-54-dependent Fis family transcriptional regulator [K10943]
fliA (BST96_15695): RNA polymerase sigma factor FliA [K02405]
